One subsystem of AGORA2 Bacteroides coprocola M16 DSM 17136, a genome-scale metabolic model of Bacteroides coprocola M16 DSM 17136, version 2.01: 3 reactions.

1. Glycochenodeoxycholate hydrolysis by bile salt hydrolase (EC 3.5.1.24), periplasmatic
   glycochenodeoxycholate + H2O -> chenodeoxycholate + Glycine + H+  (periplasm)

2. Taurochenodeoxycholate hydrolysis by bile salt hydrolase (EC 3.5.1.24, EC 3.5.1.74), periplasmatic
   H2O + taurochenodeoxycholate -> chenodeoxycholate + H+ + Taurine  (periplasm)

3. Taurocholate hydrolysis by bile salt hydrolase (EC 3.5.1.24), periplasmatic
   H2O + taurocholate -> Cholate + H+ + Taurine  (periplasm)

Subsystem: Bile acid metabolism